Acetyl-CoA biosynthesis in Streptomyces radiopugnans

Class: Metabolic intermediate biosynthesis. Proteins placed by automatic annotation (unreviewed entries).

Sub-pathway: acetyl-CoA from acetate
Step 1 of 2: acetate kinase (EC 2.7.2.1). Genes: ackA (SAMN05216481_11353, A0A1H9I7R9)
  acetate + ATP = acetyl phosphate + ADP [RHEA:11352]
Step 2 of 2: phosphate acetyltransferase (EC 2.3.1.8). Genes: SAMN05216481_11352 (A0A1H9I7A4)
  acetyl-CoA + phosphate = acetyl phosphate + CoA [RHEA:19521]
